# RNA biosynthesis > DNA-dependent RNA polymerase (Pol) complexes > Pol I-V shared regulatory components > subunit 11

Organism: Selaginella moellendorffii
Source: MapMan bin assignment (PLAZA 5.0)

Genes assigned to this bin (3):
- SMO145G0130
- SMO228G0103
- SMO351G0643

Identifier: 15.1.6.9
Parent bin: RNA biosynthesis > DNA-dependent RNA polymerase (Pol) complexes > Pol I-V shared regulatory components
